ABC transporters - Leucobacter denitrificans
KEGG pathway ldn02010
Organism: Leucobacter denitrificans (Prokaryotes > Bacteria > Actinomycetota > Leucobacter)
Projected from a reference pathway through KEGG orthologs, so not all of it need apply to this organism.
Class: Environmental Information Processing > Membrane transport

Interactions and regulation (reference wiring, genes placed by orthology):
Orthophosphate is linked to the complex of H9L06_09580 [pstB] + pstA + pstC + pstS (relation type not given).
Alkanesulfonate is linked to the complex of H9L06_03480 [ssuB] + H9L06_03490 [ssuC] + H9L06_03485 [ssuA] (relation type not given).
Hemine is linked to the complex of H9L06_00755 [hrtA] + H9L06_00750 [hrtB] (relation type not given).
Spermidine/Putrescine is linked to the complex of H9L06_05690 [potA]/H9L06_11395 [potA] + H9L06_05685 [potB]/H9L06_11400 [potB] + H9L06_05680 [potC]/H9L06_11405 [potC] + H9L06_05675 [potD] group (H9L06_05675 [potD], H9L06_06625 [potD], H9L06_06720 [potD], H9L06_11390 [potD]) (relation type not given).
Thiamine is linked to the complex of H9L06_03930 [thiQ] + H9L06_03935 [thiP] + H9L06_03940 [thiB] (relation type not given).
Fe3+ is linked to the complex of H9L06_07410 [afuC]/H9L06_08885 [afuC] + H9L06_07405 [afuB]/H9L06_08890 [afuB] + H9L06_07400 [afuA]/H9L06_08880 [afuA] (relation type not given).
Molybdate is linked to the complex of H9L06_10235 [modC] + modB + modA (relation type not given).
L-Glutamate is linked to the complex of H9L06_08180 [gluA] + H9L06_08195 [gluD] + H9L06_08190 [gluC] + H9L06_08185 [gluB] (relation type not given).
Betaine/Choline/L-Proline is linked to the complex of H9L06_02220 [proV]/H9L06_06350 [proV] + H9L06_02215 [proW]/H9L06_06355 [proW] + H9L06_02205 [proX]/H9L06_02210 [proX]/H9L06_06360 [proX] (relation type not given).
L-Valine/L-Leucine/L-Isoleucine is linked to the complex of H9L06_01440 [livF]/H9L06_06395 [livF]/H9L06_09315 [livF] + H9L06_01445 [livG]/H9L06_06400 [livG]/H9L06_09310 [livG] + H9L06_01450 [livM]/H9L06_06385 [livM]/H9L06_09305 [livM] + H9L06_01455 [livH]/H9L06_06390 [livH]/H9L06_09300 [livH] + H9L06_01435 [livK]/H9L06_06405 [livK]/H9L06_09295 [livK] (relation type not given).
D-Methionine is linked to the complex of H9L06_01895 [metI] + H9L06_01885 [metQ] (relation type not given).
Oligopeptide is linked to the complex of H9L06_04475 [oppF] + H9L06_04480 [oppC] + H9L06_04485 [oppB] + H9L06_04490 [oppA] (relation type not given).
Coelichelin/Fe-enterobactin is linked to the complex of H9L06_05050 [fagD] + H9L06_05045 [fepD] + H9L06_05035 [fepC] + H9L06_05040 [fepG] (relation type not given).
Adenosine/Inosine/Uridine is linked to the complex of H9L06_03565 [bmpA]/H9L06_08520 [bmpA] + H9L06_03550 [nupC]/H9L06_08535 [nupC] + H9L06_03560 [nupA]/H9L06_08525 [nupA] + H9L06_03555 [nupB]/H9L06_08530 [nupB] (relation type not given).
AI-2/D-Ribose/D-Xylose is linked to the complex of H9L06_05200 [rbsA] + H9L06_05195 [rbsC] (relation type not given).
Biotin is linked to the complex of H9L06_06975 [bioN] + H9L06_06970 [bioM] + H9L06_06965 [bioY] (relation type not given).
Biotin is linked to H9L06_06965 [bioY] (relation type not given).

Genes:
H9L06_03485: aliphatic sulfonate ABC transporter substrate-binding protein [K15553]
H9L06_03490: ABC transporter permease [K15554]
H9L06_03480: ABC transporter ATP-binding protein [K15555; EC 7.6.2.14]
modA (H9L06_10245): molybdate ABC transporter substrate-binding protein [K02020]
modB (H9L06_10240): molybdate ABC transporter permease subunit [K02018]
H9L06_10235: ABC transporter ATP-binding protein [K02017; EC 7.3.2.5]
H9L06_07400: extracellular solute-binding protein [K02012]
H9L06_08880: extracellular solute-binding protein [K02012]
H9L06_07405: iron ABC transporter permease [K02011]
H9L06_08890: iron ABC transporter permease [K02011]
H9L06_07410: ABC transporter ATP-binding protein [K02010; EC 7.2.2.7]
H9L06_08885: ABC transporter ATP-binding protein [K02010; EC 7.2.2.7]
H9L06_03940: thiamine ABC transporter substrate-binding protein [K02064]
H9L06_03935: iron ABC transporter permease [K02063]
H9L06_03930: ABC transporter ATP-binding protein [K02062; EC 7.6.2.15]
H9L06_05675: extracellular solute-binding protein [K11069]
H9L06_06625: extracellular solute-binding protein [K11069]
H9L06_06720: extracellular solute-binding protein [K11069]
H9L06_11390: extracellular solute-binding protein [K11069]
H9L06_05680: ABC transporter permease [K11070]
H9L06_11405: ABC transporter permease [K11070]
H9L06_05685: ABC transporter permease [K11071]
H9L06_11400: ABC transporter permease [K11071]
H9L06_05690: ABC transporter ATP-binding protein [K11072; EC 7.6.2.11]
H9L06_11395: ABC transporter ATP-binding protein [K11072; EC 7.6.2.11]
H9L06_02205: glycine betaine ABC transporter substrate-binding protein [K02002]
H9L06_02210: glycine betaine ABC transporter substrate-binding protein [K02002]
H9L06_06360: hypothetical protein [K02002]
H9L06_02215: ABC transporter permease subunit [K02001]
H9L06_06355: ABC transporter permease subunit [K02001]
H9L06_02220: glycine betaine/L-proline ABC transporter ATP-binding protein [K02000; EC 7.6.2.9]
H9L06_06350: betaine/proline/choline family ABC transporter ATP-binding protein [K02000; EC 7.6.2.9]
H9L06_03565: BMP family ABC transporter substrate-binding protein [K07335]
H9L06_08520: BMP family ABC transporter substrate-binding protein [K07335]
H9L06_03555: ABC transporter permease [K23535]
H9L06_08530: ABC transporter permease [K23535]
H9L06_03550: ABC transporter permease [K23536]
H9L06_08535: ABC transporter permease [K23536]
H9L06_03560: ABC transporter ATP-binding protein [K23537]
H9L06_08525: ABC transporter ATP-binding protein [K23537]
H9L06_05195: ABC transporter permease [K10440]
H9L06_05200: sugar ABC transporter ATP-binding protein [K10441; EC 7.5.2.7]
pstS (H9L06_09595): phosphate ABC transporter substrate-binding protein PstS [K02040]
pstC (H9L06_09590): phosphate ABC transporter permease subunit PstC [K02037]
pstA (H9L06_09585): phosphate ABC transporter permease PstA [K02038]
H9L06_09580: phosphate ABC transporter ATP-binding protein [K02036; EC 7.3.2.1]
H9L06_08185: glutamate ABC transporter substrate-binding protein [K10005]
H9L06_08190: amino acid ABC transporter permease [K10006]
H9L06_08195: ABC transporter permease subunit [K10007]
H9L06_08180: amino acid ABC transporter ATP-binding protein [K10008; EC 7.4.2.1]
H9L06_01435: ABC transporter substrate-binding protein [K01999]
H9L06_06405: substrate-binding domain-containing protein [K01999]
H9L06_09295: branched-chain amino acid ABC transporter substrate-binding protein [K01999]
H9L06_01455: branched-chain amino acid ABC transporter permease [K01997]
H9L06_06390: branched-chain amino acid ABC transporter permease [K01997]
H9L06_09300: branched-chain amino acid ABC transporter permease [K01997]
H9L06_01450: branched-chain amino acid ABC transporter permease [K01998]
H9L06_06385: branched-chain amino acid ABC transporter permease [K01998]
H9L06_09305: branched-chain amino acid ABC transporter permease [K01998]
H9L06_01445: ABC transporter ATP-binding protein [K01995]
H9L06_06400: ABC transporter ATP-binding protein [K01995]
H9L06_09310: ABC transporter ATP-binding protein [K01995]
H9L06_01440: ABC transporter ATP-binding protein [K01996]
H9L06_06395: ABC transporter ATP-binding protein [K01996]
H9L06_09315: ABC transporter ATP-binding protein [K01996]
H9L06_01885: methionine ABC transporter substrate-binding protein [K02073]
H9L06_01895: ABC transporter permease [K02072]
H9L06_04490: ABC transporter substrate-binding protein [K15580]
H9L06_04485: ABC transporter permease [K15581]
H9L06_04480: ABC transporter permease [K15582]
H9L06_04475: ABC transporter ATP-binding protein [K10823]
H9L06_05050: iron-siderophore ABC transporter substrate-binding protein [K25286]
H9L06_05045: iron ABC transporter permease [K23186]
H9L06_05040: iron chelate uptake ABC transporter family permease subunit [K23187]
H9L06_05035: ABC transporter ATP-binding protein [K23188; EC 7.2.2.17, 7.2.2.-]
H9L06_06965: biotin transporter BioY [K03523]
H9L06_06975: energy-coupling factor transporter transmembrane protein EcfT [K16783]
H9L06_06970: ABC transporter ATP-binding protein [K16784; EC 7.6.2.-]
H9L06_00750: ABC transporter permease [K09813]
H9L06_00755: ABC transporter ATP-binding protein [K09814; EC 7.6.2.-]
H9L06_11420: ABC transporter permease [K09811]
ftsE (H9L06_11415): cell division ATP-binding protein FtsE [K09812]
H9L06_05175: ABC transporter ATP-binding protein [K18887]
H9L06_05170: ABC transporter ATP-binding protein [K18888]
H9L06_06775: ABC-F family ATP-binding cassette domain-containing protein [K18230]
H9L06_07305: ABC-F family ATP-binding cassette domain-containing protein [K18230]
H9L06_09995: ABC-F family ATP-binding cassette domain-containing protein [K18230]
